# Dbndd2
Organism: Mus musculus (translated from human by orthology)
Evidence: text mining, prediction, high-throughput screens or automatic expansion of pathway diagrams; not curated as such by hand
Identifier: Q9CRD4
Protein name: Dysbindin domain-containing protein 2

Text-mined or predicted regulation:
- Transcription factors without a cited paper, each regulates transcription of Dbndd2: E2f1, Egr1, Ets1, Gata3, Spi1, Tfap2c [PAZAR, DoRothEA confidence D]; Hmgn3, Prdm1 [ReMap, DoRothEA confidence D]